# Amino sugar and nucleotide sugar metabolism - Mycoplasmopsis canis PG 14
KEGG pathway mck00520
Organism: Mycoplasmopsis canis PG 14 (Prokaryotes > Bacteria > Mycoplasmatota > Mycoplasmopsis)
Projected from a reference pathway through KEGG orthologs, so not all of it need apply to this organism.
Class: Metabolism > Glycan biosynthesis and metabolism

## Reactions
- alpha-D-Glucose => alpha-D-Glucose 6-phosphate. ATP + alpha-D-Glucose <=> ADP + alpha-D-Glucose 6-phosphate (R01786, EC 2.7.1.2). Catalysed by glucokinase: AXW82_02495.
- D-Glucosamine 6-phosphate => D-Fructose 6-phosphate. D-Glucosamine 6-phosphate + H2O <=> D-Fructose 6-phosphate + Ammonia (R00765, EC 3.5.99.6). Catalysed by glucosamine-6-phosphate deaminase: AXW82_01455.
- N-Acetyl-D-glucosamine 6-phosphate => D-Glucosamine 6-phosphate. N-Acetyl-D-glucosamine 6-phosphate + H2O <=> D-Glucosamine 6-phosphate + Acetate (R02059, EC 3.5.1.25). Catalysed by N-acetylglucosamine-6-phosphate deacetylase: AXW82_01450.
- N-Acetyl-D-glucosamine => N-Acetyl-D-glucosamine 6-phosphate. Protein N(pi)-phospho-L-histidine + N-Acetyl-D-glucosamine <=> Protein histidine + N-Acetyl-D-glucosamine 6-phosphate (R05199, EC 2.7.1.193). Catalysed by sugar PTS system EIIA component: AXW82_02265; N-acetylglucosamine PTS system EIICBA or EIICB component: AXW82_01435.
- Chitobiose => N-Acetyl-D-glucosamine. Chitobiose + H2O <=> 2 N-Acetyl-D-glucosamine (R00022, EC 3.2.1.52). Catalysed by hexosaminidase: AXW82_01240.
- N-Acetylmuramic acid 6-phosphate <=> N-Acetyl-D-glucosamine 6-phosphate. (R)-Lactate + N-Acetyl-D-glucosamine 6-phosphate <=> N-Acetylmuramic acid 6-phosphate + H2O (R08555, EC 4.2.1.126). Catalysed by N-acetylmuramic acid 6-phosphate etherase: AXW82_01445.
- N-Acetylmuramate => N-Acetylmuramic acid 6-phosphate. N-Acetylmuramate + Protein N(pi)-phospho-L-histidine <=> N-Acetylmuramic acid 6-phosphate + Protein histidine (R08559, EC 2.7.1.192). Catalysed by sugar PTS system EIIA component: AXW82_02265.
- alpha-D-Glucose 6-phosphate <=> beta-D-Fructose 6-phosphate (R02740, EC 5.3.1.9). Catalysed by glucose-6-phosphate isomerase: AXW82_00755.
- alpha-D-Glucose 6-phosphate <=> D-Fructose 6-phosphate (R13199, EC 5.3.1.9). Catalysed by glucose-6-phosphate isomerase: AXW82_00755.
- D-Glucose => alpha-D-Glucose 6-phosphate. Protein N(pi)-phospho-L-histidine + D-Glucose <=> Protein histidine + alpha-D-Glucose 6-phosphate (R02738, EC 2.7.1.199). Catalysed by sugar PTS system EIIA component: AXW82_02265.
